Regulon: LOC_Os10g28330 targets
Species: Oryza sativa Japonica Group
Database: PlantRegMap

Genes with the motif in their promoter (1561):
LOC_Os04g51180, LOC_Os04g28560, LOC_Os04g12730, LOC_Os05g28840, LOC_Os09g38060, LOC_Os08g29700, LOC_Os06g30530, LOC_Os01g61810, LOC_Os04g30240, LOC_Os03g54050, LOC_Os01g38700, LOC_Os03g24400, LOC_Os07g26610, LOC_Os03g37377, LOC_Os08g13930, LOC_Os10g18410, LOC_Os09g04790, LOC_Os01g09770, LOC_Os09g07570, LOC_Os01g36620, LOC_Os03g08860, LOC_Os03g14530, LOC_Os02g53340, LOC_Os08g02220, LOC_Os08g02610,
LOC_Os02g09800, LOC_Os05g05250, LOC_Os04g48060, LOC_Os05g33210, LOC_Os06g23290, LOC_Os03g50870, LOC_Os06g41120, LOC_Os05g23890, LOC_Os02g30540, LOC_Os10g38090, LOC_Os10g07080, LOC_Os08g33120, LOC_Os03g57130, LOC_Os01g05380, LOC_Os02g47170, LOC_Os08g39160, LOC_Os06g28170, LOC_Os09g01140, LOC_Os02g01280, LOC_Os02g55590, LOC_Os05g30920, LOC_Os02g18612, LOC_Os11g46010, LOC_Os04g40980, LOC_Os01g01760,
LOC_Os07g22390, LOC_Os10g05280, LOC_Os07g15710, LOC_Os05g33040, LOC_Os12g08860, LOC_Os12g03720, LOC_Os12g39560, LOC_Os07g03910, LOC_Os02g15030, LOC_Os03g10050, LOC_Os03g18010, LOC_Os05g03050, LOC_Os01g41020, LOC_Os10g31380, LOC_Os02g04240, LOC_Os03g21740, LOC_Os06g33370, LOC_Os01g56550, LOC_Os04g22235, LOC_Os09g39474, LOC_Os08g02800, LOC_Os04g09880, LOC_Os01g14590, LOC_Os09g28590, LOC_Os12g17430,
LOC_Os05g45280, LOC_Os10g08370, LOC_Os12g41880, LOC_Os03g42010, LOC_Os01g15300, LOC_Os03g48840, LOC_Os03g43250, LOC_Os05g12720, LOC_Os05g06770, LOC_Os12g03710, LOC_Os01g57073, LOC_Os08g34879, LOC_Os08g41000, LOC_Os04g27790, LOC_Os07g05030, LOC_Os10g36180, LOC_Os04g16854, LOC_Os02g05820, LOC_Os11g43180, LOC_Os01g59990, LOC_Os12g14126, LOC_Os06g44990, LOC_Os12g02830, LOC_Os08g09800, LOC_Os01g18080,
LOC_Os11g43320, LOC_Os12g23310, LOC_Os08g34190, LOC_Os11g17630, LOC_Os04g49739, LOC_Os06g51520, LOC_Os09g12680, LOC_Os07g31250, LOC_Os03g57120, LOC_Os07g12730, LOC_Os05g12700, LOC_Os11g01400, LOC_Os07g45039, LOC_Os11g09910, LOC_Os08g31580, LOC_Os10g41310, LOC_Os06g25830, LOC_Os04g36630, LOC_Os11g40500, LOC_Os05g33820, LOC_Os01g16620, LOC_Os04g16742, LOC_Os03g55480, LOC_Os03g50560, LOC_Os04g34050,
LOC_Os04g06430, LOC_Os02g54500, LOC_Os01g74040, LOC_Os05g30490, LOC_Os01g23160, LOC_Os08g22600, LOC_Os10g38970, LOC_Os02g18820, LOC_Os05g25670, LOC_Os10g35390, LOC_Os05g39210, LOC_Os01g37900, LOC_Os11g42860, LOC_Os05g20560, LOC_Os02g01300, LOC_Os06g02019, LOC_Os02g40810, LOC_Os09g38759, LOC_Os04g01910, LOC_Os07g32060, LOC_Os09g09560, LOC_Os04g34900, LOC_Os07g15000, LOC_Os11g35860, LOC_Os02g56130,
LOC_Os09g36440, LOC_Os03g62810, LOC_Os01g12310, LOC_Os06g28770, LOC_Os06g39950, LOC_Os11g05550, LOC_Os05g14540, LOC_Os08g38800, LOC_Os04g42650, LOC_Os12g07180, LOC_Os03g51840, LOC_Os07g01100, LOC_Os07g26380, LOC_Os07g07580, LOC_Os07g34964, LOC_Os07g20870, LOC_Os07g04190, LOC_Os08g07570, LOC_Os01g70460, LOC_Os01g60190, LOC_Os01g45330, LOC_Os01g50060, LOC_Os11g38920, LOC_Os08g09280, LOC_Os01g56810,
LOC_Os04g02620, LOC_Os05g05490, LOC_Os12g25820, LOC_Os06g16630, LOC_Os10g11680, LOC_Os12g22030, LOC_Os04g55980, LOC_Os10g06510, LOC_Os02g37510, LOC_Os01g56110, LOC_Os09g13430, LOC_Os08g29350, LOC_Os02g53700, LOC_Os10g42160, LOC_Os03g57030, LOC_Os01g13970, LOC_Os01g55170, LOC_Os04g17540, LOC_Os02g47430, LOC_Os11g14570, LOC_Os12g12280, LOC_Os12g36560, LOC_Os07g33280, LOC_Os12g42840, LOC_Os04g58100,
LOC_Os01g32510, LOC_Os03g02255, LOC_Os03g64100, LOC_Os06g21670, LOC_Os02g18770, LOC_Os01g14760, LOC_Os02g37856, LOC_Os05g43660, LOC_Os01g51450, LOC_Os03g47860, LOC_Os09g27890, LOC_Os03g45194, LOC_Os05g29760, LOC_Os06g43870, LOC_Os05g33220, LOC_Os03g38830, LOC_Os12g26480, LOC_Os09g07780, LOC_Os12g33730, LOC_Os08g25820, LOC_Os04g16876, LOC_Os11g40870, LOC_Os06g19700, LOC_Os01g45480, LOC_Os10g36626,
LOC_Os01g19730, LOC_Os08g33350, LOC_Os03g48830, LOC_Os03g57900, LOC_Os07g25960, LOC_Os05g02040, LOC_Os04g32150, LOC_Os03g39160, LOC_Os06g41360, LOC_Os10g35720, LOC_Os10g35500, LOC_Os05g11290, LOC_Os09g01200, LOC_Os01g59850, LOC_Os04g13030, LOC_Os02g48990, LOC_Os10g04450, LOC_Os09g25720, LOC_Os01g44330, LOC_Os07g30340, LOC_Os10g34810, LOC_Os05g34640, LOC_Os04g56710, LOC_Os02g14020, LOC_Os04g45270,
LOC_Os12g22240, LOC_Os01g74200, LOC_Os03g07000, LOC_Os03g02860, LOC_Os03g13274, LOC_Os09g15040, LOC_Os10g11060, LOC_Os01g04030, LOC_Os03g47590, LOC_Os01g27270, LOC_Os07g13830, LOC_Os05g23320, LOC_Os05g41450, LOC_Os08g21720, LOC_Os03g60030, LOC_Os02g28150, LOC_Os01g16360, LOC_Os05g02670, LOC_Os03g52070, LOC_Os02g43510, LOC_Os11g42910, LOC_Os01g47660, LOC_Os12g34770, LOC_Os02g15780, LOC_Os01g53740,
LOC_Os05g22870, LOC_Os04g08330, LOC_Os11g38580, LOC_Os09g20750, LOC_Os08g44230, LOC_Os01g38690, LOC_Os08g40880, LOC_Os01g14770, LOC_Os09g15570, LOC_Os04g16459, LOC_Os09g30330, LOC_Os05g51150, LOC_Os07g44360, LOC_Os12g13370, LOC_Os06g06370, LOC_Os12g03120, LOC_Os04g40380, LOC_Os05g10570, LOC_Os06g43800, LOC_Os05g11220, LOC_Os11g17160, LOC_Os08g27040, LOC_Os03g25750, LOC_Os04g41180, LOC_Os01g52864,
LOC_Os03g01190, LOC_Os11g07060, LOC_Os03g30830, LOC_Os09g11120, LOC_Os05g43470, LOC_Os02g19850, LOC_Os07g20270, LOC_Os04g22720, LOC_Os04g22780, LOC_Os02g45570, LOC_Os06g51340, LOC_Os01g64510, LOC_Os03g61700, LOC_Os10g06320, LOC_Os10g35480, LOC_Os06g08564, LOC_Os10g17370, LOC_Os05g37100, LOC_Os02g56560, LOC_Os05g46840, LOC_Os05g34830, LOC_Os03g62800, LOC_Os07g49470, LOC_Os05g22718, LOC_Os08g44060,
LOC_Os05g06730, LOC_Os01g73210, LOC_Os03g41280, LOC_Os07g43300, LOC_Os12g43460, LOC_Os02g37130, LOC_Os06g46330, LOC_Os06g35580, LOC_Os11g40100, LOC_Os11g40560, LOC_Os03g59050, LOC_Os01g43330, LOC_Os11g43450, LOC_Os08g07650, LOC_Os08g36040, LOC_Os07g25370, LOC_Os09g29130, LOC_Os01g65470, LOC_Os07g25004, LOC_Os09g17850, LOC_Os01g42360, LOC_Os12g02090, LOC_Os06g03570, LOC_Os11g23230, LOC_Os10g41820,
LOC_Os01g61460, LOC_Os04g44620, LOC_Os12g13320, LOC_Os01g50030, LOC_Os01g40480, LOC_Os03g17930, LOC_Os08g30520, LOC_Os04g21410, LOC_Os06g39210, LOC_Os05g39340, LOC_Os01g51440, LOC_Os04g44530, LOC_Os09g17230, LOC_Os03g53090, LOC_Os07g08180, LOC_Os02g02850, LOC_Os10g07190, LOC_Os03g52594, LOC_Os12g18560, LOC_Os03g13820, LOC_Os05g11860, LOC_Os12g03580, LOC_Os01g63010, LOC_Os09g25120, LOC_Os08g23500,
LOC_Os12g39770, LOC_Os04g57220, LOC_Os04g17789, LOC_Os01g71114, LOC_Os01g55820, LOC_Os06g48280, LOC_Os01g52230, LOC_Os05g45980, LOC_Os04g02090, LOC_Os10g20470, LOC_Os05g05740, LOC_Os11g37330, LOC_Os11g24560, ChrUn.fgenesh.gene.37, LOC_Os05g27240, LOC_Os07g41970, LOC_Os11g40220, LOC_Os06g49320, LOC_Os12g15990, LOC_Os02g10090, LOC_Os04g52190, LOC_Os12g39090, LOC_Os11g35960, LOC_Os01g67300, LOC_Os05g17590,
LOC_Os12g40540, LOC_Os11g01220, LOC_Os08g35390, LOC_Os10g30150, LOC_Os03g17990, LOC_Os02g44760, LOC_Os07g46160, LOC_Os08g03470, LOC_Os01g67120, LOC_Os09g12310, LOC_Os01g66050, LOC_Os11g35240, LOC_Os07g28030, LOC_Os03g31410, LOC_Os11g39780, LOC_Os10g36450, LOC_Os09g39950, LOC_Os01g54100, LOC_Os06g35574, LOC_Os05g32360, LOC_Os12g43510, LOC_Os09g34847, LOC_Os09g36790, LOC_Os12g10560, LOC_Os01g03989,
LOC_Os12g24380, LOC_Os01g59800, LOC_Os01g03060, LOC_Os01g25290, LOC_Os01g14440, LOC_Os03g43810, LOC_Os05g17780, LOC_Os09g02970, LOC_Os01g43860, LOC_Os08g36010, LOC_Os03g51760, LOC_Os06g28150, LOC_Os11g22310, LOC_Os04g56520, LOC_Os12g40660, LOC_Os07g32050, LOC_Os01g15350, LOC_Os09g36000, LOC_Os01g01950, LOC_Os09g32750, LOC_Os05g41645, LOC_Os12g24140, LOC_Os08g38570, LOC_Os08g08205, LOC_Os10g16800,
LOC_Os05g49530, LOC_Os08g24820, LOC_Os02g44570, LOC_Os09g27120, LOC_Os12g12800, LOC_Os01g23520, LOC_Os08g02470, LOC_Os02g16590, LOC_Os10g01080, LOC_Os01g73500, LOC_Os10g38110, LOC_Os09g19290, LOC_Os02g53110, LOC_Os04g58640, LOC_Os01g50560, LOC_Os12g31900, LOC_Os02g51160, LOC_Os02g45980, LOC_Os01g58038, LOC_Os01g62550, LOC_Os04g42990, LOC_Os06g37620, LOC_Os01g70250, LOC_Os11g19680, LOC_Os04g41550,
LOC_Os03g31400, LOC_Os01g51000, LOC_Os01g37920, LOC_Os01g63540, LOC_Os12g42770, LOC_Os01g58170, LOC_Os05g02370, KIN7J, LOC_Os11g29330, LOC_Os03g12570, LOC_Os05g06550, LOC_Os07g15950, LOC_Os10g38550, LOC_Os06g36590, LOC_Os05g06910, LOC_Os01g60070, LOC_Os01g29570, LOC_Os03g01520, LOC_Os11g30484, LOC_Os01g13370, LOC_Os07g45600, LOC_Os09g22340, LOC_Os06g47630, LOC_Os01g18440, LOC_Os01g56940,
LOC_Os11g43560, LOC_Os02g37930, LOC_Os01g45250, LOC_Os06g40310, LOC_Os10g14295, LOC_Os01g38710, LOC_Os04g52990, LOC_Os03g49420, LOC_Os01g13130, LOC_Os03g55430, LOC_Os02g34260, LOC_Os03g31530, LOC_Os07g46180, LOC_Os12g24980, LOC_Os06g50100, LOC_Os02g09270, LOC_Os10g42980, LOC_Os06g01260, LOC_Os09g01080, LOC_Os05g47550, LOC_Os09g35630, LOC_Os07g11320, LOC_Os09g25400, LOC_Os07g24130, LOC_Os04g56460,
LOC_Os10g32900, LOC_Os06g51270, LOC_Os03g38490, LOC_Os12g14374, LOC_Os12g28640, LOC_Os08g06300, LOC_Os06g47500, LOC_Os01g70090, LOC_Os01g12290, LOC_Os02g32380, LOC_Os06g23850, LOC_Os02g39910, LOC_Os03g24900, LOC_Os06g04200, LOC_Os10g27420, LOC_Os07g14590, LOC_Os11g43770, LOC_Os12g10720, LOC_Os03g22760, LOC_Os07g29630, LOC_Os08g06880, LOC_Os02g36760, LOC_Os12g10350, LOC_Os04g05080, LOC_Os03g01250,
LOC_Os05g48820, LOC_Os01g01830, LOC_Os05g39080, LOC_Os03g53770, LOC_Os05g34700, LOC_Os03g08930, LOC_Os02g05660, LOC_Os03g55094, LOC_Os04g34740, LOC_Os09g14630, LOC_Os02g54340, LOC_Os09g31950, LOC_Os06g08760, LOC_Os03g60190, LOC_Os08g13090, LOC_Os10g26390, LOC_Os01g31410, LOC_Os04g45500, LOC_Os12g35620, LOC_Os12g13400, LOC_Os12g28015, LOC_Os04g01770, LOC_Os01g62360, LOC_Os09g12490, LOC_Os09g03400,
LOC_Os10g40830, LOC_Os09g08110, LOC_Os07g09090, LOC_Os04g06460, LOC_Os09g13575, LOC_Os12g34045, LOC_Os04g55520, LOC_Os12g41090, LOC_Os03g30910, LOC_Os01g10250, LOC_Os04g07610, LOC_Os09g34010, LOC_Os04g23360, LOC_Os12g37250, LOC_Os10g04170, LOC_Os05g37750, LOC_Os01g35184, LOC_Os02g51404, LOC_Os02g51020, LOC_Os04g01920, LOC_Os06g34940, LOC_Os11g32320, LOC_Os03g64210, LOC_Os09g21700, LOC_Os10g33330,
LOC_Os12g29920, LOC_Os03g17570, LOC_Os04g14130, LOC_Os04g51060, LOC_Os01g63854, LOC_Os02g18515, LOC_Os03g24090, LOC_Os07g26350, LOC_Os05g09520, LOC_Os08g30230, LOC_Os03g50860, LOC_Os07g46500, LOC_Os05g03500, LOC_Os04g33340, LOC_Os07g39290, LOC_Os06g10990, LOC_Os04g39629, LOC_Os10g33304, LOC_Os07g18158, LOC_Os06g15360, LOC_Os10g38880, LOC_Os03g63490, LOC_Os08g41410, LOC_Os03g43890, LOC_Os10g16850,
LOC_Os08g34150, LOC_Os12g17530, LOC_Os01g56680, LOC_Os01g11400, LOC_Os07g36460, LOC_Os06g47600, LOC_Os04g54220, LOC_Os03g23150, LOC_Os09g30220, LOC_Os04g11990, LOC_Os03g46090, LOC_Os06g47640, LOC_Os11g04830, LOC_Os05g08710, LOC_Os05g19990, LOC_Os03g38930, LOC_Os12g38110, LOC_Os07g31610, LOC_Os02g21170, LOC_Os07g17200, LOC_Os04g38730, LOC_Os05g40730, LOC_Os12g31920, LOC_Os05g45880, LOC_Os03g48340,
LOC_Os12g14680, LOC_Os01g39640, LOC_Os04g05300, LOC_Os10g05900, LOC_Os09g15850, LOC_Os12g21734, LOC_Os01g34620, LOC_Os01g07050, LOC_Os12g06464, LOC_Os12g30020, LOC_Os04g56560, LOC_Os01g50610, LOC_Os10g18910, LOC_Os06g02440, LOC_Os05g46350, LOC_Os07g43430, LOC_Os06g34250, LOC_Os12g29070, LOC_Os03g62090, LOC_Os12g40690, LOC_Os05g44970, LOC_Os03g09180, LOC_Os07g08540, LOC_Os07g25970, LOC_Os04g31010,
LOC_Os11g04760, LOC_Os06g43270, LOC_Os03g10140, LOC_Os05g05830, LOC_Os03g30290, LOC_Os07g10970, LOC_Os04g13080, LOC_Os11g44990, LOC_Os11g17600, LOC_Os07g37850, LOC_Os07g38190, LOC_Os09g07450, LOC_Os01g38740, LOC_Os12g32180, LOC_Os05g49950, LOC_Os11g41970, LOC_Os05g51140, LOC_Os10g09690, LOC_Os01g43610, LOC_Os11g17390, LOC_Os05g51430, LOC_Os06g49250, LOC_Os09g28250, LOC_Os03g60500, LOC_Os02g25630,
LOC_Os04g30890, LOC_Os12g42640, LOC_Os04g59190, LOC_Os12g37840, LOC_Os07g22240, LOC_Os05g19650, LOC_Os06g15060, LOC_Os03g21260, LOC_Os12g40390, LOC_Os02g38220, LOC_Os05g06880, LOC_Os10g06500, LOC_Os01g48940, LOC_Os06g08390, LOC_Os01g14310, LOC_Os11g27210, LOC_Os05g43830, LOC_Os07g20920, LOC_Os02g13800, LOC_Os02g46380, LOC_Os04g51786, LOC_Os07g34350, LOC_Os02g54330, LOC_Os03g17540, LOC_Os07g09100,
LOC_Os11g11120, LOC_Os06g23980, LOC_Os06g50070, LOC_Os07g12780, LOC_Os01g04660, LOC_Os01g65510, LOC_Os05g14590, LOC_Os03g03470, LOC_Os03g01840, LOC_Os12g29330, LOC_Os11g22230, LOC_Os05g07700, LOC_Os07g13910, LOC_Os11g36450, LOC_Os02g56100, LOC_Os07g28840, LOC_Os03g41810, LOC_Os09g10910, LOC_Os02g24628, LOC_Os11g26790, LOC_Os01g57730, LOC_Os06g34450, LOC_Os08g10710, LOC_Os02g19860, LOC_Os08g03120,
LOC_Os02g43250, LOC_Os03g08570, LOC_Os08g20230, LOC_Os08g42540, LOC_Os03g01750, LOC_Os07g40680, LOC_Os05g15630, LOC_Os01g62700, LOC_Os05g47470, LOC_Os01g68269, LOC_Os12g13710, LOC_Os04g30430, LOC_Os03g58990, LOC_Os11g03550, LOC_Os12g39840, LOC_Os04g28805, LOC_Os04g54540, LOC_Os01g06720, LOC_Os07g17640, LOC_Os02g37590, LOC_Os03g56420, LOC_Os09g36580, LOC_Os08g16840, LOC_Os06g09290, LOC_Os01g30950,
LOC_Os01g46920, LOC_Os09g39020, LOC_Os04g29140, LOC_Os11g35560, LOC_Os01g68670, LOC_Os11g39450, LOC_Os12g27900, LOC_Os03g52080, LOC_Os03g01340, LOC_Os06g33230, LOC_Os12g40950, LOC_Os05g16120, LOC_Os07g12270, LOC_Os10g30460, LOC_Os04g21310, LOC_Os09g19370, LOC_Os07g10010, LOC_Os12g18190, LOC_Os03g04940, LOC_Os06g02170, LOC_Os04g50680, LOC_Os09g24730, LOC_Os01g13600, LOC_Os10g06450, LOC_Os04g49720,
LOC_Os05g14420, LOC_Os02g46030, LOC_Os03g11060, LOC_Os01g70300, LOC_Os12g43870, LOC_Os06g20610, LOC_Os03g49524, LOC_Os09g09480, LOC_Os12g04660, LOC_Os07g25290, LOC_Os04g46680, LOC_Os03g56770, LOC_Os02g20140, LOC_Os12g29510, LOC_Os01g04324, LOC_Os02g49140, LOC_Os07g03780, LOC_Os02g16340, LOC_Os01g25484, LOC_Os01g16990, LOC_Os10g42920, LOC_Os12g37600, LOC_Os02g51770, LOC_Os08g37780, LOC_Os08g25380,
LOC_Os04g44210, LOC_Os11g18070, LOC_Os01g14080, LOC_Os04g17090, LOC_Os06g30550, LOC_Os03g10750, LOC_Os06g18820, LOC_Os03g08490, LOC_Os06g23684, LOC_Os04g52790, LOC_Os04g42570, LOC_Os10g27390, LOC_Os04g23230, LOC_Os08g04130, LOC_Os03g43970, XAT2, LOC_Os03g52450, LOC_Os11g42280, LOC_Os05g05810, LOC_Os06g32780, LOC_Os03g33680, LOC_Os05g50120, LOC_Os05g46090, LOC_Os01g68300, LOC_Os07g47090,
LOC_Os02g57260, LOC_Os12g04690, LOC_Os03g55600, LOC_Os09g15210, LOC_Os04g40660, LOC_Os02g35039, LOC_Os06g38019, LOC_Os01g28580, LOC_Os06g14230, LOC_Os06g15670, LOC_Os11g30210, LOC_Os01g38530, LOC_Os03g12430, LOC_Os01g72170, LOC_Os03g03720, LOC_Os02g48850, LOC_Os01g16190, LOC_Os10g39910, LOC_Os11g12220, LOC_Os07g25180, LOC_Os05g50220, LOC_Os12g42660, LOC_Os07g04630, LOC_Os02g39230, LOC_Os07g37180,
LOC_Os10g26460, LOC_Os01g36220, LOC_Os05g36350, LOC_Os07g07600, LOC_Os10g39340, LOC_Os12g18920, LOC_Os08g22852, LOC_Os11g25900, LOC_Os10g21214, LOC_Os12g40400, LOC_Os07g36660, LOC_Os02g51380, LOC_Os11g03640, LOC_Os11g16470, LOC_Os06g43304, LOC_Os02g51190, LOC_Os07g10890, LOC_Os04g50184, LOC_Os06g49300, LOC_Os01g38840, LOC_Os08g34940, LOC_Os05g40720, LOC_Os01g07160, LOC_Os11g10890, LOC_Os09g10200,
LOC_Os01g34050, LOC_Os04g44610, LOC_Os04g36600, LOC_Os03g10850, LOC_Os04g58050, LOC_Os12g08130, LOC_Os11g01230, LOC_Os01g61120, LOC_Os12g05640, LOC_Os03g05200, LOC_Os07g09040, LOC_Os11g28350, LOC_Os02g35780, LOC_Os04g45440, LOC_Os02g51590, LOC_Os06g19980, LOC_Os07g06810, LOC_Os05g44070, LOC_Os08g30634, LOC_Os08g06470, LOC_Os09g32550, LOC_Os06g35130, LOC_Os08g16960, LOC_Os02g06500, LOC_Os04g18170,
LOC_Os06g47780, LOC_Os09g02350, LOC_Os12g42160, LOC_Os03g21480, LOC_Os07g16920, LOC_Os03g50480, ChrSy.fgenesh.gene.52, LOC_Os03g35570, LOC_Os03g55660, LOC_Os02g27400, LOC_Os11g41010, LOC_Os12g38730, LOC_Os07g05490, LOC_Os03g53160, LOC_Os04g25750, LOC_Os04g55640, LOC_Os08g40190, LOC_Os07g16930, LOC_Os03g57349, LOC_Os11g12874, LOC_Os01g63470, LOC_Os06g30260, LOC_Os11g28300, LOC_Os12g40450, LOC_Os09g20590,
LOC_Os01g32660, LOC_Os06g36340, LOC_Os04g44850, LOC_Os02g13920, LOC_Os08g31320, LOC_Os03g14000, LOC_Os03g17084, LOC_Os01g59090, LOC_Os05g48250, LOC_Os03g60220, LOC_Os11g10470, LOC_Os09g37958, LOC_Os01g61500, LOC_Os01g72100, LOC_Os01g70700, LOC_Os05g44420, LOC_Os03g24930, LOC_Os01g13780, LOC_Os08g06870, LOC_Os01g18510, LOC_Os05g50680, LOC_Os11g19890, LOC_Os12g39020, LOC_Os10g38860, LOC_Os07g26210,
LOC_Os02g52770, LOC_Os04g41470, LOC_Os05g31470, LOC_Os04g35170, LOC_Os05g03240, LOC_Os04g42600, LOC_Os05g40940, LOC_Os03g57530, LOC_Os04g32500, LOC_Os01g35780, LOC_Os06g05640, LOC_Os06g31450, LOC_Os09g14650, LOC_Os12g35600, LOC_Os07g07450, LOC_Os11g41850, LOC_Os01g71970, LOC_Os07g12460, LOC_Os08g03260, LOC_Os07g08210, LOC_Os03g22190, LOC_Os07g08220, LOC_Os11g22730, LOC_Os05g25990, LOC_Os12g32560,
LOC_Os09g20150, LOC_Os07g29900, LOC_Os02g38310, LOC_Os06g41740, LOC_Os08g07790, LOC_Os10g26600, LOC_Os05g17140, LOC_Os12g25040, LOC_Os04g41770, LOC_Os02g15220, LOC_Os08g06520, LOC_Os01g63380, LOC_Os05g13880, LOC_Os08g37470, LOC_Os08g12250, LOC_Os03g53524, LOC_Os01g33080, LOC_Os06g05790, LOC_Os10g08610, LOC_Os08g40980, LOC_Os03g52420, LOC_Os06g16860, LOC_Os12g34190, LOC_Os04g46320, LOC_Os08g44770,
LOC_Os10g25190, LOC_Os03g14720, LOC_Os03g36520, LOC_Os05g45050, LOC_Os11g45890, LOC_Os09g25630, LOC_Os01g68830, LOC_Os12g41950, LOC_Os01g45460, LOC_Os12g31840, LOC_Os10g03780, LOC_Os03g52510, LOC_Os02g07910, LOC_Os09g03150, LOC_Os02g09650, LOC_Os01g32810, LOC_Os04g43200, LOC_Os07g18600, LOC_Os03g22690, LOC_Os03g48560, LOC_Os10g36000, LOC_Os05g27910, LOC_Os05g19110, LOC_Os06g22980, LOC_Os02g09359,
LOC_Os02g02320, LOC_Os05g48690, LOC_Os03g56850, LOC_Os10g25780, LOC_Os03g33480, LOC_Os03g22880, LOC_Os10g20510, LOC_Os11g44130, LOC_Os01g44130, LOC_Os04g54520, LOC_Os03g19680, LOC_Os10g42196, LOC_Os03g12440, LOC_Os07g23790, LOC_Os02g52340, LOC_Os02g43865, LOC_Os05g17890, LOC_Os02g33580, LOC_Os10g42240, LOC_Os01g35420, LOC_Os01g55780, LOC_Os03g16060, LOC_Os09g16590, LOC_Os07g33740, LOC_Os03g24870,
LOC_Os02g50740, LOC_Os01g38500, LOC_Os08g35305, LOC_Os11g34740, LOC_Os06g02590, LOC_Os12g41500, LOC_Os04g57340, LOC_Os02g54560, LOC_Os03g64330, LOC_Os06g45380, LOC_Os10g19020, LOC_Os02g55090, LOC_Os02g29070, LOC_Os06g47590, LOC_Os11g11760, LOC_Os09g20390, LOC_Os01g21220, LOC_Os06g10860, LOC_Os06g09850, LOC_Os07g03830, LOC_Os04g45220, LOC_Os02g44830, LOC_Os07g34140, LOC_Os01g19400, LOC_Os05g03630,
LOC_Os08g26610, LOC_Os12g05110, LOC_Os12g03554, LOC_Os06g36060, LOC_Os06g29420, LOC_Os01g52790, LOC_Os05g24110, LOC_Os03g56000, LOC_Os06g46590, LOC_Os04g55910, LOC_Os08g22149, LOC_Os07g33380, LOC_Os03g17880, LOC_Os01g32130, LOC_Os12g24300, LOC_Os07g39310, LOC_Os10g05695, LOC_Os09g37680, LOC_Os03g24080, LOC_Os01g66230, LOC_Os02g53020, LOC_Os11g01439, LOC_Os08g08610, LOC_Os07g16470, LOC_Os06g06930,
LOC_Os05g20060, LOC_Os01g49970, LOC_Os05g25160, LOC_Os03g03560, LOC_Os04g05510, LOC_Os08g19114, LOC_Os01g63920, LOC_Os12g40920, LOC_Os08g40480, LOC_Os06g17450, LOC_Os06g35880, LOC_Os11g13860, LOC_Os03g58220, LOC_Os12g35910, LOC_Os01g25920, LOC_Os08g42330, LOC_Os03g41100, LOC_Os09g10750, LOC_Os11g17790, LOC_Os02g07920, LOC_Os10g37620, LOC_Os09g23334, LOC_Os10g41330, LOC_Os08g05620, LOC_Os04g49757,
LOC_Os10g13630, LOC_Os04g36660, LOC_Os01g55790, LOC_Os01g22830, LOC_Os01g01810, LOC_Os07g06550, LOC_Os01g50070, LOC_Os04g34090, LOC_Os01g63500, LOC_Os12g25720, LOC_Os03g09190, LOC_Os07g43870, LOC_Os10g21479, LOC_Os12g41510, LOC_Os04g01780, LOC_Os07g40550, LOC_Os06g25930, LOC_Os03g21750, LOC_Os05g04215, LOC_Os09g37220, LOC_Os03g33044, LOC_Os12g28500, LOC_Os01g50810, LOC_Os09g06140, LOC_Os08g29530,
LOC_Os01g05640, LOC_Os10g23240, LOC_Os06g19320, LOC_Os09g26840, LOC_Os07g12630, LOC_Os02g05720, LOC_Os07g02940, LOC_Os03g32000, LOC_Os06g20400, LOC_Os04g56900, LOC_Os04g57760, LOC_Os10g42448, LOC_Os03g17070, LOC_Os02g15610, LOC_Os12g31330, LOC_Os03g38650, LOC_Os07g26890, LOC_Os07g48420, LOC_Os01g12460, LOC_Os09g07380, LOC_Os03g01850, LOC_Os01g02170, LOC_Os03g52410, LOC_Os08g44510, LOC_Os05g08660,
LOC_Os04g51700, LOC_Os12g09490, LOC_Os04g18730, LOC_Os06g39930, LOC_Os07g48720, LOC_Os11g41910, KIN14H, LOC_Os08g24530, LOC_Os04g48050, LOC_Os03g20210, LOC_Os12g06520, LOC_Os08g36730, LOC_Os04g21340, LOC_Os08g11960, LOC_Os04g36840, LOC_Os11g19040, LOC_Os08g17900, LOC_Os08g39720, LOC_Os08g31730, LOC_Os06g33830, LOC_Os03g60350, LOC_Os05g50210, LOC_Os01g58890, LOC_Os04g33160, LOC_Os09g23340,
LOC_Os01g33204, LOC_Os03g36980, LOC_Os12g22080, LOC_Os02g57150, LOC_Os04g45670, LOC_Os04g16832, LOC_Os05g02560, LOC_Os09g07960, LOC_Os05g05960, LOC_Os07g49010, LOC_Os01g27720, LOC_Os01g26020, LOC_Os05g34070, LOC_Os02g40770, LOC_Os02g51060, LOC_Os11g03380, LOC_Os01g12464, LOC_Os07g02790, LOC_Os01g46980, LOC_Os02g35860, LOC_Os01g60420, LOC_Os05g40330, LOC_Os12g40090, LOC_Os02g44840, LOC_Os04g35420,
LOC_Os03g44680, LOC_Os08g40970, LOC_Os03g52310, LOC_Os11g29160, LOC_Os11g42900, LOC_Os11g03240, LOC_Os02g54100, LOC_Os01g66240, LOC_Os10g38460, LOC_Os07g41470, LOC_Os01g20894, LOC_Os12g17270, LOC_Os07g37070, LOC_Os04g12140, LOC_Os01g20940, LOC_Os02g47070, LOC_Os08g30719, LOC_Os10g27310, LOC_Os09g32010, LOC_Os08g02270, LOC_Os11g18980, LOC_Os04g58030, LOC_Os02g41890, LOC_Os03g18430, LOC_Os03g63790,
LOC_Os11g28650, LOC_Os03g01100, LOC_Os08g37760, LOC_Os04g47450, LOC_Os05g35010, LOC_Os12g06890, LOC_Os03g61840, LOC_Os03g30640, LOC_Os02g09140, LOC_Os01g41550, LOC_Os10g31490, LOC_Os02g54010, LOC_Os07g33070, LOC_Os12g24500, LOC_Os03g17200, LOC_Os07g43990, LOC_Os03g19340, LOC_Os02g39950, LOC_Os03g58810, LOC_Os05g46490, LOC_Os06g28880, LOC_Os11g14840, LOC_Os11g18130, LOC_Os01g02890, LOC_Os01g60180,
LOC_Os01g72140, LOC_Os10g38370, LOC_Os05g16780, LOC_Os08g29470, LOC_Os02g27500, LOC_Os09g35620, LOC_Os10g28230, LOC_Os09g27960, LOC_Os05g26194, LOC_Os09g36010, LOC_Os09g32030, LOC_Os05g32960, LOC_Os02g08080, LOC_Os01g59180, LOC_Os04g09900, LOC_Os02g18940, LOC_Os07g08170, LOC_Os04g45080, LOC_Os04g18850, LOC_Os10g08018, LOC_Os03g05760, LOC_Os07g23680, LOC_Os01g15480, LOC_Os05g41640, LOC_Os03g43550,
LOC_Os08g36980, LOC_Os05g09370, LOC_Os07g20720, LOC_Os12g38240, LOC_Os09g39570, LOC_Os01g29110, LOC_Os11g43490, LOC_Os02g49720, LOC_Os06g09370, LOC_Os09g06350, LOC_Os03g52150, LOC_Os02g18614, LOC_Os04g52074, LOC_Os12g04540, LOC_Os03g17120, LOC_Os03g20850, LOC_Os09g09130, LOC_Os11g17490, LOC_Os08g43220, LOC_Os12g10900, LOC_Os03g15940, LOC_Os12g25850, LOC_Os08g35110, LOC_Os01g51240, LOC_Os04g58780,
LOC_Os02g34570, LOC_Os07g15250, LOC_Os12g42430, LOC_Os11g19940, LOC_Os08g32600, LOC_Os08g07710, LOC_Os04g38920, LOC_Os03g15420, LOC_Os02g45880, LOC_Os09g28160, LOC_Os12g38260, LOC_Os05g41630, LOC_Os08g41110, LOC_Os08g42550, LOC_Os01g67070, LOC_Os10g23030, LOC_Os01g59080, LOC_Os05g08050, LOC_Os01g15240, LOC_Os06g31570, LOC_Os01g06000, LOC_Os04g25260, LOC_Os02g20530, LOC_Os01g11250, LOC_Os05g06870,
LOC_Os04g49620, LOC_Os01g51770, LOC_Os11g27100, LOC_Os02g26720, LOC_Os12g32130, LOC_Os01g51200, LOC_Os07g23030, LOC_Os02g30200, LOC_Os06g22330, LOC_Os03g25010, LOC_Os11g14450, LOC_Os05g18524, LOC_Os02g49320, LOC_Os04g12120, LOC_Os08g39300, LOC_Os06g19970, LOC_Os12g14150, LOC_Os03g17250, LOC_Os12g15480, LOC_Os01g05100, LOC_Os09g06390, LOC_Os09g10690, LOC_Os11g06620, LOC_Os08g37740, LOC_Os01g06660,
LOC_Os04g42260, LOC_Os01g50032, LOC_Os10g36810, LOC_Os02g46690, LOC_Os03g61120, LOC_Os02g09720, LOC_Os04g44480, LOC_Os10g08170, LOC_Os03g10390, LOC_Os07g02580, LOC_Os07g41730, LOC_Os12g21470, LOC_Os01g57710, LOC_Os11g29470, LOC_Os05g31254, LOC_Os12g24510, LOC_Os02g14790, LOC_Os01g20780, LOC_Os09g19280, LOC_Os03g40860, LOC_Os03g49600, LOC_Os10g35800, LOC_Os06g15779, LOC_Os12g40760, LOC_Os05g46690,
LOC_Os08g25540, LOC_Os05g32470, LOC_Os01g09970, LOC_Os08g09360, LOC_Os09g28354, LOC_Os02g03310, LOC_Os01g09330, LOC_Os05g26310, LOC_Os02g19280, LOC_Os04g44100, LOC_Os10g34280, LOC_Os07g37620, LOC_Os12g32370, LOC_Os08g15248, LOC_Os07g10330, LOC_Os05g39570, LOC_Os01g57680, LOC_Os03g45450, LOC_Os12g09520, LOC_Os05g42424, LOC_Os09g29200, LOC_Os08g42020, LOC_Os02g07150, LOC_Os05g10990, LOC_Os03g45930,
LOC_Os04g44690, LOC_Os11g42700, LOC_Os09g06750, LOC_Os11g41390, LOC_Os08g42320, LOC_Os03g37140, LOC_Os02g34270, LOC_Os03g10620, LOC_Os07g43810, LOC_Os12g42650, LOC_Os12g16410, LOC_Os07g06950, LOC_Os10g03040, LOC_Os08g35310, LOC_Os12g29850, LOC_Os08g20820, LOC_Os08g03320, LOC_Os01g62780, LOC_Os06g47150, LOC_Os03g24060, LOC_Os09g14810, LOC_Os09g09090, LOC_Os02g35190, LOC_Os12g10070, LOC_Os11g19340,
LOC_Os06g48235, LOC_Os08g15278, LOC_Os12g15770, LOC_Os01g37825, LOC_Os04g25680, LOC_Os11g47494, LOC_Os02g09540, LOC_Os09g33860, LOC_Os04g22230, LOC_Os08g29990, LOC_Os04g46020, LOC_Os11g34120, LOC_Os10g36400, LOC_Os07g18710, LOC_Os01g45439, LOC_Os07g43330, LOC_Os05g26890, LOC_Os03g15460, LOC_Os01g60309, LOC_Os12g43500, LOC_Os01g62860, LOC_Os05g38940, LOC_Os10g41410, LOC_Os01g48250, LOC_Os02g38980,
LOC_Os04g38070, LOC_Os12g38280, LOC_Os04g27230, LOC_Os02g50470, LOC_Os06g49790, LOC_Os01g35660, LOC_Os10g30670, LOC_Os04g01730, LOC_Os04g15640, LOC_Os12g33750, LOC_Os01g08490, LOC_Os03g18050, LOC_Os02g02524, LOC_Os02g53180, LOC_Os10g25580, LOC_Os06g47294, LOC_Os07g14200, LOC_Os07g43610, LOC_Os02g54410, LOC_Os12g14930, LOC_Os10g02380, LOC_Os02g52710, LOC_Os07g02590, LOC_Os11g11390, LOC_Os03g31706,
LOC_Os02g58370, LOC_Os09g11240, LOC_Os07g26250, LOC_Os01g60120, LOC_Os12g07000, LOC_Os08g09370, LOC_Os02g39430, LOC_Os05g37410, LOC_Os06g44830, LOC_Os04g53400, LOC_Os01g46700, LOC_Os04g58080, LOC_Os06g07330, LOC_Os05g24020, LOC_Os01g69960, LOC_Os04g19260, LOC_Os05g34690, LOC_Os02g05390, LOC_Os10g42400, LOC_Os04g10390, LOC_Os01g41980, LOC_Os08g33370, LOC_Os12g19549, LOC_Os07g37200, LOC_Os03g56790,
LOC_Os10g04750, LOC_Os11g32270, LOC_Os02g15870, LOC_Os11g45180, LOC_Os04g10890, LOC_Os05g30410, LOC_Os07g46880, LOC_Os05g44160, LOC_Os03g21050, LOC_Os10g31990, LOC_Os05g11390
